One carbon pool by folate in unclassified Muribaculaceae (metagenomic species pangenome msp_0753)
Subsystem of Gut microbiome atlas model msp_0753, a genome-scale metabolic model of unclassified Muribaculaceae (metagenomic species pangenome msp_0753). It holds 16 reactions.
The model file names no subsystems; reactions are grouped by the subsystem or pathway that their identifiers have in BiGG, VMH, KEGG or MetaCyc, so a group may be only a fragment of its pathway.

1. 5,6,7,8-Tetrahydrofolate:NAD+ oxidoreductase (rxn00684), EC 1.5.1.3
   NADH + H+ + Dihydrofolate => NAD + Tetrahydrofolate  (cytosol)

2. dihydrofolate reductase (rxn12649), EC 1.5.1.3
   2 NADP + Tetrahydrofolate => 2 NADPH + 2 H+ + Folate  (cytosol)

3. 5,6,7,8-Tetrahydrofolate:NAD+ oxidoreductase (rxn14120), EC 1.5.1.3
   2 NAD + Tetrahydrofolate <=> 2 NADH + 2 H+ + Folate  (cytosol)

4. 5,6,7,8-Tetrahydrofolate:NADP+ oxidoreductase (rxn00686), EC 1.5.1.3
   NADPH + H+ + Dihydrofolate => NADP + Tetrahydrofolate  (cytosol)

5. 5,10-methylenetetrahydrofolate:NADP+ oxidoreductase (rxn00907), EC 1.5.1.5
   NADP + 5-10-Methylenetetrahydrofolate <=> NADPH + 5-10-Methenyltetrahydrofolate  (cytosol)

6. 5,10-Methenyltetrahydrofolate 5-hydrolase(decyclizing) (rxn01211), EC 3.5.4.9, 6.3.4.3
   H2O + 5-10-Methenyltetrahydrofolate <=> H+ + 10-Formyltetrahydrofolate  (cytosol)

7. 10-Formyltetrahydrofolate:L-methionyl-tRNA N-formyltransferase (rxn06538), EC 2.1.2.9
   10-Formyltetrahydrofolate + L-Methionyl-tRNA => H+ + Tetrahydrofolate + N-Formylmethionyl-tRNA  (cytosol)

8. S-Aminomethyldihydrolipoylprotein:(6S)-tetrahydrofolate (rxn01652), EC 2.1.2.10
   H2O + 5-10-Methenyltetrahydrofolate <=> H+ + 5-Formyltetrahydrofolate  (cytosol)

9. 5-Formyltetrahydrofolate cyclo-ligase (ADP-forming) (rxn01653), EC 6.3.3.2
   ATP + 5-Formyltetrahydrofolate => ADP + Phosphate + 5-10-Methenyltetrahydrofolate  (cytosol)

10. rxn03005, EC 2.1.2.2
   H2O + 5-10-Methenyltetrahydrofolate + GAR => 2 H+ + Tetrahydrofolate + N-Formyl-GAR  (cytosol)

11. 5-Formyltetrahydrofolate:L-glutamate N-formiminotransferase (rxn02283), EC 2.1.2.5
   L-Glutamate + 5-Formyltetrahydrofolate => H+ + Tetrahydrofolate + N-Formyl-L-glutamate  (cytosol)

12. 5-methyltetrahydrofolate:NADP+ oxidoreductase (rxn00910), EC 1.5.1.20, 1.7.99.5
   NADPH + H+ + 5-10-Methylenetetrahydrofolate => NADP + 5-Methyltetrahydrofolate  (cytosol)

13. Dihydrofolate:NAD+ oxidoreductase (rxn01601), EC 1.5.1.3
   NAD + Dihydrofolate => NADH + H+ + Folate  (cytosol)

14. Dihydrofolate:NADP+ oxidoreductase (rxn01602), EC 1.5.1.3
   NADP + Dihydrofolate => NADPH + H+ + Folate  (cytosol)

15. 5-Formiminotetrahydrofolate ammonia-lyase (cyclizing) (rxn01654), EC 4.3.1.4
   2 H+ + 5-Formiminotetrahydrofolate => NH3 + 5-10-Methenyltetrahydrofolate  (cytosol)

16. 5-methyltetrahydrofolate:NAD+ oxidoreductase (rxn04954), EC 1.5.1.20
   NADH + H+ + 5-10-Methylenetetrahydrofolate => NAD + 5-Methyltetrahydrofolate  (cytosol)